Riboflavin biosynthesis in Hoeflea marina

Class: Cofactor biosynthesis. Proteins placed by automatic annotation (unreviewed entries).

Sub-pathway: 2-hydroxy-3-oxobutyl phosphate from D-ribulose 5-phosphate
Step 1 of 1: 3,4-dihydroxy-2-butanone-4-phosphate synthase (EC 4.1.99.12). Genes: ribB (DFR52_102522, A0A317PPL4)
  D-ribulose 5-phosphate = (2S)-2-hydroxy-3-oxobutyl phosphate + formate + H(+) [RHEA:18457]

Sub-pathway: 5-amino-6-(D-ribitylamino)uracil from GTP
Step 2 of 4: diaminohydroxyphosphoribosylaminopyrimidine deaminase (EC 3.5.4.26); 5-amino-6-(5-phosphoribosylamino)uracil reductase (EC 1.1.1.193). Genes: DFR52_101101 (A0A317PPG9)
  2,5-diamino-6-hydroxy-4-(5-phosphoribosylamino)-pyrimidine + H2O + H(+) = 5-amino-6-(5-phospho-D-ribosylamino)uracil + NH4(+) [RHEA:21868]
  5-amino-6-(5-phospho-D-ribitylamino)uracil + NADP(+) = 5-amino-6-(5-phospho-D-ribosylamino)uracil + NADPH + H(+) [RHEA:17845]

Sub-pathway: riboflavin from 2-hydroxy-3-oxobutyl phosphate and 5-amino-6-(D-ribitylamino)uracil
Step 1 of 2: 6,7-dimethyl-8-ribityllumazine synthase (EC 2.5.1.78). Genes: ribH (DFR52_102754, A0A317PMV5), ribH (DFR52_101109, A0A317PQG2)
  (2S)-2-hydroxy-3-oxobutyl phosphate + 5-amino-6-(D-ribitylamino)uracil = 6,7-dimethyl-8-(1-D-ribityl)lumazine + phosphate + 2 H2O + H(+) [RHEA:26152]
